A KEGG organism pathway
Organism: Acetobacter ascendens (Prokaryotes > Bacteria > Alphaproteobacteria > Acetobacter)
Derived from the reference map by orthology, which does not show that the pathway is active here.

[Reaction sequence 1]
1. L-Aspartate => 4-Phospho-L-aspartate. ATP + L-Aspartate <=> ADP + 4-Phospho-L-aspartate (R00480, EC 2.7.2.4). Catalysed by aspartate kinase: A4S02_03590.
2. 4-Phospho-L-aspartate => L-Aspartate 4-semialdehyde. L-Aspartate 4-semialdehyde + Orthophosphate + NADP+ <=> 4-Phospho-L-aspartate + NADPH + H+ (R02291, EC 1.2.1.11). Catalysed by aspartate-semialdehyde dehydrogenase: A4S02_12345.
3. L-Aspartate 4-semialdehyde <=> L-Homoserine. L-Homoserine + NAD+ <=> L-Aspartate 4-semialdehyde + NADH + H+ (R01773, EC 1.1.1.3). Catalysed by homoserine dehydrogenase: A4S02_08875. Alternatively: L-Homoserine + NADP+ <=> L-Aspartate 4-semialdehyde + NADPH + H+ (R01775, EC 1.1.1.3). Catalysed by homoserine dehydrogenase: A4S02_08875.
4. L-Homoserine => O-Phospho-L-homoserine. ATP + L-Homoserine <=> ADP + O-Phospho-L-homoserine (R01771, EC 2.7.1.39). Catalysed by homoserine kinase type II: A4S02_08050.
5. O-Phospho-L-homoserine => L-Threonine. O-Phospho-L-homoserine + H2O <=> L-Threonine + Orthophosphate (R01466, EC 4.2.3.1). Catalysed by threonine synthase: A4S02_06595.

[Reaction sequence 2]
1. 3-Phospho-D-glycerate <=> 3-Phosphonooxypyruvate. 3-Phospho-D-glycerate + NAD+ <=> 3-Phosphonooxypyruvate + NADH + H+ (R01513, EC 1.1.1.95). Catalysed by D-3-phosphoglycerate dehydrogenase / 2-oxoglutarate reductase: A4S02_03900.
2. 3-Phosphonooxypyruvate <=> O-Phospho-L-serine. O-Phospho-L-serine + 2-Oxoglutarate <=> 3-Phosphonooxypyruvate + L-Glutamate (R04173, EC 2.6.1.52). Catalysed by phosphoserine aminotransferase: A4S02_12315.
3. O-Phospho-L-serine => L-Serine. O-Phospho-L-serine + H2O <=> L-Serine + Orthophosphate (R00582, EC 3.1.3.3). Catalysed by phosphoserine phosphatase: A4S02_07785.

[Reaction sequence 3]
1. Glycine + Lipoylprotein <=> [Protein]-S8-aminomethyldihydrolipoyllysine + CO2 (R03425, EC 1.4.4.2). Catalysed by glycine cleavage system P protein (glycine dehydrogenase): A4S02_13735.
2. [Protein]-S8-aminomethyldihydrolipoyllysine + Tetrahydrofolate <=> Dihydrolipoylprotein + 5,10-Methylenetetrahydrofolate + Ammonia (R04125, EC 2.1.2.10). Catalysed by glycine cleavage system T protein (aminomethyltransferase): gcvT (A4S02_13725).
3. Dihydrolipoylprotein => Lipoylprotein. Dihydrolipoylprotein + NAD+ <=> Lipoylprotein + NADH + H+ (R03815, EC 1.8.1.4). Catalysed by dihydrolipoyl dehydrogenase: A4S02_01880, A4S02_04045.
4. From the substrate of step 2: Glycine + Tetrahydrofolate => Ammonia + 5,10-Methylenetetrahydrofolate. Glycine + Tetrahydrofolate + NAD+ <=> 5,10-Methylenetetrahydrofolate + Ammonia + CO2 + NADH + H+ (R01221, EC 1.4.1.27). Catalysed by glycine cleavage system P protein (glycine dehydrogenase): A4S02_13735; dihydrolipoyl dehydrogenase: A4S02_01880, A4S02_04045; glycine cleavage system T protein (aminomethyltransferase): gcvT; glycine cleavage system H protein: A4S02_13730.

[Further reactions]
* Glycine <=> L-Serine. 5,10-Methylenetetrahydrofolate + Glycine + H2O <=> Tetrahydrofolate + L-Serine (R00945, EC 2.1.2.1). Catalysed by glycine hydroxymethyltransferase: glyA (A4S02_07820).
* L-Serine => Pyruvate. L-Serine <=> Pyruvate + Ammonia (R00220, EC 4.3.1.19). Catalysed by threonine dehydratase: A4S02_02880.
* L-Threonine <=> Glycine. L-Threonine <=> Glycine + Acetaldehyde (R00751, EC 4.1.2.48). Catalysed by threonine aldolase: A4S02_10310.
* Aminoacetone => Methylglyoxal. Aminoacetone + H2O + Oxygen <=> Methylglyoxal + Ammonia + Hydrogen peroxide (R02529, EC 1.4.3.4). Catalysed by monoamine oxidase: A4S02_06135.
* Glycine => 5-Aminolevulinate. Succinyl-CoA + Glycine <=> 5-Aminolevulinate + CoA + CO2 (R00830, EC 2.3.1.37). Catalysed by 5-aminolevulinate synthase: A4S02_12400.
* Glycine <=> L-Allothreonine. L-Allothreonine <=> Glycine + Acetaldehyde (R06171, EC 4.1.2.48). Catalysed by threonine aldolase: A4S02_10310.
* L-Allothreonine => L-2-Amino-3-oxobutanoic acid. L-Allothreonine + NADP+ <=> L-2-Amino-3-oxobutanoic acid + NADPH + H+ (R10851, EC 1.1.1.381). Catalysed by 3-hydroxy acid dehydrogenase / malonic semialdehyde reductase: A4S02_00850.
* L-Threonine => 2-Oxobutanoate. L-Threonine <=> 2-Oxobutanoate + Ammonia (R00996, EC 4.3.1.19). Catalysed by threonine dehydratase: A4S02_02880.
* L-Serine => Phosphatidylserine. CDP-diacylglycerol + L-Serine <=> CMP + Phosphatidylserine (R01800, EC 2.7.8.8). Catalysed by CDP-diacylglycerol---serine O-phosphatidyltransferase: A4S02_01950.
* L-Serine => L-Tryptophan. L-Serine + Indoleglycerol phosphate <=> L-Tryptophan + D-Glyceraldehyde 3-phosphate + H2O (R02722, EC 4.2.1.20). Catalysed by tryptophan synthase alpha chain: A4S02_11035; tryptophan synthase beta chain: A4S02_11040.
* D-Glycerate <=> Hydroxypyruvate. D-Glycerate + NAD+ <=> Hydroxypyruvate + NADH + H+ (R01388, EC 1.1.1.81). Catalysed by glyoxylate/hydroxypyruvate reductase: A4S02_06145.
* D-Glycerate <=> Hydroxypyruvate. D-Glycerate + NADP+ <=> Hydroxypyruvate + NADPH + H+ (R01392, EC 1.1.1.79, 1.1.1.81). Catalysed by glyoxylate/hydroxypyruvate reductase: A4S02_06145.
* D-Glycerate => 2-Phospho-D-glycerate. D-Glycerate + ATP <=> 2-Phospho-D-glycerate + ADP (R08572, EC 2.7.1.165). Catalysed by glycerate 2-kinase: A4S02_12625.
* 2-Phospho-D-glycerate <=> 3-Phospho-D-glycerate (R01518, EC 5.4.2.12). Catalysed by 2,3-bisphosphoglycerate-independent phosphoglycerate mutase: A4S02_02875.

[Compounds on the reference map, across all species]
CO2; Ammonia; Pyruvate; Glycine; Glyoxylate; L-Aspartate; L-Serine; L-Tryptophan; L-Cysteine; Tetrahydrofolate; 2-Oxobutanoate; Choline; 5,10-Methylenetetrahydrofolate; Hydroxypyruvate; L-Threonine; 3-Phospho-D-glycerate; Sarcosine; D-Glycerate; L-Homoserine; Creatine; 5-Aminolevulinate; L-Aspartate 4-semialdehyde; Methylglyoxal; Betaine aldehyde; Guanidinoacetate; 2-Phospho-D-glycerate; Betaine; D-Serine; 1,3-Diaminopropane; O-Phospho-L-serine; N,N-Dimethylglycine; O-Phospho-L-homoserine; [Protein]-S8-aminomethyldihydrolipoyllysine; Aminoacetone; Lipoylprotein; L-Cystathionine; Phosphatidylserine; Dihydrolipoylprotein; 4-Phospho-L-aspartate; (R)-1-Aminopropan-2-ol; 3-Phosphonooxypyruvate; L-2,4-Diaminobutanoate; L-2-Amino-3-oxobutanoic acid; L-Allothreonine; Ectoine; N(gamma)-Acetyldiaminobutyrate; 5-Hydroxyectoine; N(alpha)-Acetyl-L-2,4-diaminobutyrate

Name of this pathway: Glycine, serine and threonine metabolism - Acetobacter ascendens
KEGG pathway aasc00260
Class: Metabolism > Amino acid metabolism

Serine is derived from 3-phospho-D-glycerate, an intermediate of glycolysis, and glycine is derived from serine. Threonine is an essential amino acid, which animals cannot synthesize. In bacteria and plants, threonine is derived from aspartate.

[Modules complete in this genome]
* Serine biosynthesis, glycerate-3P => serine (M00020)
* Threonine biosynthesis, aspartate => homoserine => threonine (M00018)
* Glycine cleavage system (M00621)

[Related pathways]
* Glycolysis / Gluconeogenesis; Citrate cycle (TCA cycle); Purine metabolism; Alanine, aspartate and glutamate metabolism; Cysteine and methionine metabolism; Valine, leucine and isoleucine biosynthesis; Lysine biosynthesis; Arginine and proline metabolism; Cyanoamino acid metabolism; D-Amino acid metabolism; Glycerophospholipid metabolism; Sphingolipid metabolism; Pyruvate metabolism; Glyoxylate and dicarboxylate metabolism; Propanoate metabolism; Methane metabolism; Porphyrin metabolism; Sulfur metabolism
